Organism: Rhodovastum atsumiense G2-11, genome GCF_937425535.1 (Alphaproteobacteria); 33 of 33 orthologous groups of one pathway present.

- RplA, Ribosomal protein L1 (COG0081): NBY65_RS14320 (WP_150040689.1, 229 aa)
- RplB, Ribosomal protein L2 (COG0090): NBY65_RS14380 (WP_150040699.1, 277 aa)
- RplC, Ribosomal protein L3 (COG0087): NBY65_RS14365 (WP_150040697.1, 227 aa)
- RplD, Ribosomal protein L4 (COG0088): NBY65_RS14370 (WP_150040698.1, 215 aa)
- RplE, Ribosomal protein L5 (COG0094): NBY65_RS14425 (WP_150040729.1, 179 aa)
- RplF, Ribosomal protein L6P/L9E (COG0097): NBY65_RS14440 (WP_150040710.1, 177 aa)
- RplI, Ribosomal protein L9 (COG0359): NBY65_RS13895 (WP_150040612.1, 188 aa)
- RplJ, Ribosomal protein L10 (COG0244): NBY65_RS14325 (WP_150040690.1, 176 aa)
- RplK, Ribosomal protein L11 (COG0080): NBY65_RS14315 (WP_150040688.1, 144 aa)
- RplL, Ribosomal protein L7/L12 (COG0222): NBY65_RS14330 (WP_150040691.1, 127 aa)
- RplM, Ribosomal protein L13 (COG0102): NBY65_RS04975 (WP_150045352.1, 154 aa)
- RplN, Ribosomal protein L14 (COG0093): NBY65_RS14415 (WP_150040706.1, 122 aa)
- RplO, Ribosomal protein L15 (COG0200): NBY65_RS14460 (WP_150040714.1, 162 aa)
- RplP, Ribosomal protein L16/L10AE (COG0197): NBY65_RS14400 (WP_150040703.1, 138 aa)
- RplQ, Ribosomal protein L17 (COG0203): NBY65_RS14490 (WP_150040720.1, 143 aa)
- RplR, Ribosomal protein L18 (COG0256): NBY65_RS14445 (WP_150040711.1, 120 aa)
- RplS, Ribosomal protein L19 (COG0335): NBY65_RS23005 (WP_150044526.1, 131 aa)
- RplT, Ribosomal protein L20 (COG0292): NBY65_RS06390 (WP_150045410.1, 118 aa)
- RplU, Ribosomal protein L21 (COG0261): NBY65_RS07665 (WP_150041911.1, 104 aa)
- RplV, Ribosomal protein L22 (COG0091): NBY65_RS14390 (WP_150040701.1, 136 aa)
- RplW, Ribosomal protein L23 (COG0089): NBY65_RS14375 (WP_150040728.1, 98 aa)
- RplX, Ribosomal protein L24 (COG0198): NBY65_RS14420 (WP_150040707.1, 106 aa)
- RplY, Ribosomal protein L25 (general stress protein Ctc) (COG1825): NBY65_RS07410 (WP_150041959.1, 223 aa)
- RpmA, Ribosomal protein L27 (COG0211): NBY65_RS07670 (WP_150041910.1, 89 aa)
- RpmB, Ribosomal protein L28 (COG0227): NBY65_RS24965 (WP_150042733.1, 98 aa)
- RpmC, Ribosomal protein L29 (COG0255): NBY65_RS14405 (WP_150040704.1, 71 aa)
- RpmD, Ribosomal protein L30/L7E (COG1841): NBY65_RS14455 (WP_150040713.1, 64 aa)
- RpmE, Ribosomal protein L31 (COG0254): NBY65_RS14755 (WP_150041714.1, 75 aa)
- RpmF, Ribosomal protein L32 (COG0333): NBY65_RS03330 (WP_150045322.1, 67 aa)
- RpmG, Ribosomal protein L33 (COG0267): NBY65_RS05710 (WP_150038404.1, 55 aa)
- RpmH, Ribosomal protein L34 (COG0230): NBY65_RS06705 (WP_150040004.1, 44 aa)
- RpmI, Ribosomal protein L35 (COG0291): NBY65_RS06395 (WP_150045409.1, 67 aa)
- RpmJ, Ribosomal protein L36 (COG0257): NBY65_RS27835 (WP_150038842.1, 41 aa)

Pathway or system: Ribosome 50S subunit.
